A KEGG organism pathway
Organism: Aquimarina besae (Prokaryotes > Bacteria > Bacteroidota > Aquimarina)
Projected from a reference pathway through KEGG orthologs, so not all of it need apply to this organism.
Only part of this genome's gene assignments is listed here.

Genes:
* ACE94K_01300: Hsp20/alpha crystallin family protein [K13993]

The pathway described above: Protein processing in endoplasmic reticulum - Aquimarina besae
KEGG pathway abez04141
Class: Genetic Information Processing > Folding, sorting and degradation
